AGORA2 Eggerthella sp 1 3 56FAA: CoA synthesis
Organism: Eggerthella sp 1 3 56FAA
11 reactions and 10 genes.

- apoprotein + Coenzyme A → acyl carrier protein + proton + adenosine 3,5-bismonophosphate(4-) in the cytosol. acyl-carrier protein synthase (EC 2.7.8.7), encoded by 665943.3.peg.2528.
- 3-methyl-2-oxobutanoate + Water + 5,10-Methylenetetrahydrofolate → 2-Dehydropantoate + 5,6,7,8-Tetrahydrofolate in the cytosol. 3-methyl-2-oxobutanoate hydroxymethyltransferase (EC 2.1.2.11), encoded by 665943.3.2119.peg.
- 2-Dehydropantoate + proton + Nicotinamide adenine dinucleotide phosphate - reduced ⇌ Nicotinamide adenine dinucleotide phosphate + (R)-Pantoate in the cytosol. 2 dehydropantoate 2 reductase (EC 1.1.1.169), encoded by 665943.3.peg.50.
- beta-alanine + ATP + (R)-Pantoate → AMP + proton + (R)-Pantothenate + Diphosphate in the cytosol. pantothenate synthase (EC 6.3.2.1), encoded by 665943.3.2120.peg.
- ATP + (R)-Pantothenate → D-4-Phosphopantothenate + ADP + proton in the cytosol. Pantothenate Kinase (EC 2.7.1.33), encoded by 665943.3.1139_9.peg or 665943.3.2772_9.peg.
- D-4-Phosphopantothenate + ATP + L-cysteine → N-((R)-4-Phosphopantothenoyl)-L-cysteine + AMP + proton + Diphosphate in the cytosol. Phosphopantothenate-Cysteine Ligase (EC 6.3.2.-, 6.3.2.5), encoded by 665943.3.peg.2858.
- N-((R)-4-Phosphopantothenoyl)-L-cysteine + proton → Carbon dioxide + Pantetheine 4-phosphate in the cytosol. Phosphopantothenoylcysteine Decarboxylase (EC 4.1.1.36), encoded by 665943.3.2858.peg.
- ATP + proton + Pantetheine 4-phosphate → Dephospho-CoA + Diphosphate in the cytosol. Phosphopantetheine Adenylyltransferase (Ec 2.7.7.3), encoded by 665943.3.273_15.peg.
- ATP + Dephospho-CoA → ADP + Coenzyme A + proton in the cytosol. Dephospho Coenzyme A Kinase (EC 2.7.1.24), encoded by 665943.3.2165_12.peg.
- ATP + pantetheine ⇌ ADP + proton + Pantetheine 4-phosphate in the cytosol. ATP:Pantothenate 4-Phosphotransferase (EC 2.7.1.33), encoded by 665943.3.1139_9.peg or 665943.3.2772_9.peg.
- D-4-Phosphopantothenate + CTP + L-cysteine → N-((R)-4-Phosphopantothenoyl)-L-cysteine + CMP + proton + Diphosphate in the cytosol. (R)-4-Phosphopantothenate:L-Cysteine Ligase Ec:6.3.2.5, encoded by 665943.3.2858.peg.

Genes: 665943.3.peg.2528, 665943.3.2165_12.peg, 665943.3.peg.50, 665943.3.2119.peg, 665943.3.2120.peg, 665943.3.1139_9.peg, 665943.3.2772_9.peg, 665943.3.2858.peg, 665943.3.peg.2858, 665943.3.273_15.peg